Zdhhc12
Organism: Rattus norvegicus (translated from human by orthology)
Evidence: text mining, prediction, high-throughput screens or automatic expansion of pathway diagrams; not curated as such by hand
Identifier: Q6DGF5
Protein name: Palmitoyltransferase ZDHHC12

Text-mined or predicted regulation:
Transcription factors without a cited paper, each regulates transcription of Zdhhc12: E2f4, Egr1, Ets1, Fos, Tfap2c [PAZAR, DoRothEA confidence D]